# Protein modification > phosphorylation > protein kinase (ULK)

Organism: Chenopodium quinoa
Source: MapMan bin assignment (PLAZA 5.0)

Genes assigned to this bin (12):
AUR62017926, AUR62019393, AUR62025776, AUR62043662, LOC110682028, LOC110690655, LOC110694883, LOC110714588, LOC110728691, LOC110728722, LOC110731666, LOC110732786

Identifier: 18.4.17
Parent bin: Protein modification > phosphorylation
